5-methoxycarbonylmethyl-2-thiouridine-tRNA biosynthesis in Cytospora chrysosperma

Class: tRNA modification. Proteins placed by automatic annotation (unreviewed entries).

Member: molybdopterin synthase sulfurtransferase (EC 2.8.1.11); molybdopterin-synthase adenylyltransferase (EC 2.7.7.80). Genes: uba4 (VSDG_08445, A0A423VHG7)
  [molybdopterin-synthase sulfur-carrier protein]-C-terminal Gly-Gly-AMP + S-sulfanyl-L-cysteinyl-[cysteine desulfurase] + AH2 = [molybdopterin-synthase sulfur-carrier protein]-C-terminal-Gly-aminoethanethioate + L-cysteinyl-[cysteine desulfurase] + A + AMP + 2 H(+) [RHEA:48612]
  [molybdopterin-synthase sulfur-carrier protein]-C-terminal Gly-Gly + ATP + H(+) = [molybdopterin-synthase sulfur-carrier protein]-C-terminal Gly-Gly-AMP + diphosphate [RHEA:43616]
Member: tRNA carboxymethyluridine synthase (EC 2.3.1.311). Genes: VSDG_09182 (A0A423VAX9)
  uridine(34) in tRNA + acetyl-CoA + S-adenosyl-L-methionine + H2O = 5-(carboxymethyl)uridine(34) in tRNA + 5'-deoxyadenosine + L-methionine + CoA + 2 H(+) [RHEA:61020]
Other members. Genes: URM1 (VSDG_07893, A0A423VJF9), VSDG_07892 (A0A423VJS8), VSDG_05764 (A0A423VSZ5), NCS2 (VSDG_04402, A0A423W4N5), VSDG_01805 (A0A423WHF9), NCS6 (VSDG_01427, A0A423WIR8), VSDG_00306 (A0A423WQG6)
